Pathway: Efferocytosis - Xanthomonas fragariae
KEGG pathway xfr04148
Organism: Xanthomonas fragariae (Prokaryotes > Bacteria > other Gammaproteobacteria > Xanthomonas)
Projected from a reference pathway through KEGG orthologs, so not all of it need apply to this organism.
Class: Cellular Processes > Transport and catabolism

[Genes]
* BER92_01350: arginase [K01476; EC 3.5.3.1]
* BER92_06880: ubiquinol-cytochrome c reductase iron-sulfur subunit [K00411; EC 7.1.1.8]
